A KEGG organism pathway
Organism: Zhouia spongiae (Prokaryotes > Bacteria > Bacteroidota > Zhouia)
The steps and any description are KEGG's general ones. This genome's genes are matched to them by orthology.

[Reaction sequence 1 (genes listed for only part of it)]
Step 1: Lycopene => gamma-Carotene. Reaction R05341. No gene is listed for this step.
Step 2: gamma-Carotene => beta-Carotene. Reaction R03824. No gene is listed for this step.
Step 3: beta-Carotene => beta-Cryptoxanthin. beta-Carotene + 2 Reduced ferredoxin + H+ + Oxygen <=> beta-Cryptoxanthin + 2 Oxidized ferredoxin + H2O (R07558, EC 1.14.15.24). Catalysed by beta-carotene 3-hydroxylase: MQE36_09990.
Step 4: beta-Cryptoxanthin => Zeaxanthin. beta-Cryptoxanthin + 2 Reduced ferredoxin + H+ + Oxygen <=> Zeaxanthin + 2 Oxidized ferredoxin + H2O (R07559, EC 1.14.15.24). Catalysed by beta-carotene 3-hydroxylase: MQE36_09990.

[Further reactions]
  15-cis-Phytoene => all-trans-Phytofluene. 15-cis-Phytoene + Acceptor <=> all-trans-Phytofluene + Reduced acceptor (R09692, EC 1.3.99.28, 1.3.99.29, 1.3.99.31). Catalysed by phytoene desaturase: crtI (MQE36_10000).
  all-trans-Phytofluene => all-trans-zeta-Carotene. all-trans-Phytofluene + Acceptor <=> all-trans-zeta-Carotene + Reduced acceptor (R04787, EC 1.3.99.28, 1.3.99.29, 1.3.99.31). Catalysed by phytoene desaturase: crtI.
  all-trans-zeta-Carotene => all-trans-Neurosporene. all-trans-zeta-Carotene + Reduced acceptor + Oxygen <=> all-trans-Neurosporene + 2 H2O + Acceptor (R04798, EC 1.3.99.26, 1.3.99.28, 1.3.99.31). Catalysed by phytoene desaturase: crtI.
  all-trans-Neurosporene => Lycopene. all-trans-Neurosporene + Reduced acceptor + Oxygen <=> Lycopene + Acceptor + 2 H2O (R04800, EC 1.3.99.26, 1.3.99.31). Catalysed by phytoene desaturase: crtI.
  alpha-Carotene => Zeinoxanthin. alpha-Carotene + 2 Reduced ferredoxin + H+ + Oxygen <=> Zeinoxanthin + 2 Oxidized ferredoxin + H2O (R07530, EC 1.14.15.24). Catalysed by beta-carotene 3-hydroxylase: MQE36_09990.
  Canthaxanthin => Phoenicoxanthin. Canthaxanthin + 2 Reduced ferredoxin + H+ + Oxygen <=> Phoenicoxanthin + 2 Oxidized ferredoxin + H2O (R07568, EC 1.14.15.24). Catalysed by beta-carotene 3-hydroxylase: MQE36_09990.
  Phoenicoxanthin => Astaxanthin. Phoenicoxanthin + 2 Reduced ferredoxin + H+ + Oxygen <=> Astaxanthin + 2 Oxidized ferredoxin + H2O (R07572, EC 1.14.15.24). Catalysed by beta-carotene 3-hydroxylase: MQE36_09990.
  alpha-Cryptoxanthin => Lutein. alpha-Cryptoxanthin + 2 Reduced ferredoxin + H+ + Oxygen <=> Lutein + 2 Oxidized ferredoxin + H2O (R07851, EC 1.14.15.24). Catalysed by beta-carotene 3-hydroxylase: MQE36_09990.
  Echinenone => 3'-Hydroxyechinenone. Echinenone + 2 Reduced ferredoxin + H+ + Oxygen <=> 3'-Hydroxyechinenone + 2 Oxidized ferredoxin + H2O (R07561, EC 1.14.15.24). Catalysed by beta-carotene 3-hydroxylase: MQE36_09990.
  3'-Hydroxyechinenone => Adonixanthin. 3'-Hydroxyechinenone + 2 Reduced ferredoxin + H+ + Oxygen <=> Adonixanthin + 2 Oxidized ferredoxin + H2O (R07569, EC 1.14.15.24). Catalysed by beta-carotene 3-hydroxylase: MQE36_09990.
  Echinenone => 3-Hydroxyechinenone. Echinenone + 2 Reduced ferredoxin + H+ + Oxygen <=> 3-Hydroxyechinenone + 2 Oxidized ferredoxin + H2O (R07562, EC 1.14.15.24). Catalysed by beta-carotene 3-hydroxylase: MQE36_09990.
  3-Hydroxyechinenone => Adonixanthin. 3-Hydroxyechinenone + 2 Reduced ferredoxin + H+ + Oxygen <=> Adonixanthin + 2 Oxidized ferredoxin + H2O (R07570, EC 1.14.15.24). Catalysed by beta-carotene 3-hydroxylase: MQE36_09990.

This pathway is Carotenoid biosynthesis - Zhouia spongiae.
KEGG pathway zsp00906
Class: Metabolism > Metabolism of terpenoids and polyketides
